Vitamin A metabolism in Clostridium tyrobutyricum UC7086
Subsystem of AGORA2 Clostridium tyrobutyricum UC7086, a genome-scale metabolic model of Clostridium tyrobutyricum UC7086, version 2.01. It holds 4 reactions and 7 genes.

- NAD+ + All-trans-Retinol ⇌ H+ + NADH + All-trans-Retinal in the cytosol. Retinol Dehydrogenase (All-Trans) (EC 1.1.1.1, 1.1.1.105), encoded by B380_RS0103175 or WP_026093904.1 or B380_RS0105165. Rhea 21287; KEGG R02124; MetaNetX MNXR103439.
- All-trans-Retinol ⇌ 11-cis-retinol in the cytosol. Retinol Isomerase (11-Cis) (EC 5.2.1.7), encoded by WP_017752455.1 or WP_017753149.1. MetaNetX MNXR104002.
- Palmitoyl-CoA (n-C16:0CoA) + 11-cis-retinol ⇌ 11-Cis-Retinyl-Palmitate + CoA in the cytosol. Long-Chain-Alcohol O-Fatty-Acyltransferase (EC 2.3.1.75, 2.3.1.76, 2.3.1.135), encoded by WP_017750649.1 or B380_RS0101230. KEGG R08381.
- Acyl coenzyme A + All-trans-Retinol ⇌ Retinyl Ester + CoA + H+ in the cytosol. Acyl-CoA:retinol O-acyltransferase, encoded by WP_017750649.1 or B380_RS0101230.

Genes: WP_017750649.1, B380_RS0101230, B380_RS0103175, WP_026093904.1, B380_RS0105165, WP_017752455.1, WP_017753149.1